One subsystem of EMBL GEMs Clostridium merdae Marseille P2953, a genome-scale metabolic model of Clostridium merdae Marseille P2953: 23 reactions and 23 genes.
The model file names no subsystems; reactions are grouped by the subsystem or pathway that their identifiers have in BiGG, VMH, KEGG or MetaCyc, so a group may be only a fragment of its pathway.

1. Adenylosuccinate synthase, EC 6.3.4.4
   L-Aspartate + GTP + IMP => N6-(1,2-Dicarboxyethyl)-AMP + GDP + 2 H+ + Phosphate  (cytosol)
   Genes: WP_085832261.1

2. Adenylsuccinate lyase, EC 4.3.2.2
   N6-(1,2-Dicarboxyethyl)-AMP <=> AMP + Fumarate  (cytosol)
   Genes: WP_085832262.1

3. Adenylosuccinate lyase, EC 4.3.2.2
   (S)-2-[5-Amino-1-(5-phospho-D-ribosyl)imidazole-4-carboxamido]succinate <=> 5-Amino-1-(5-Phospho-D-ribosyl)imidazole-4-carboxamide + Fumarate  (cytosol)
   Genes: WP_085832262.1

4. Phosphoribosylaminoimidazolecarboxamide formyltransferase, EC 2.1.2.3
   10-Formyltetrahydrofolate + 5-Amino-1-(5-Phospho-D-ribosyl)imidazole-4-carboxamide <=> 5-Formamido-1-(5-phospho-D-ribosyl)imidazole-4-carboxamide + 5,6,7,8-Tetrahydrofolate  (cytosol)
   Genes: WP_085833054.1

5. IMP cyclohydrolase, EC 3.5.4.10
   H2O + IMP <=> 5-Formamido-1-(5-phospho-D-ribosyl)imidazole-4-carboxamide  (cytosol)
   Genes: WP_085833054.1

6. Phosphoribosylglycinamide formyltransferase, EC 2.1.2.2
   10-Formyltetrahydrofolate + N1-(5-Phospho-D-ribosyl)glycinamide <=> N2-Formyl-N1-(5-phospho-D-ribosyl)glycinamide + H+ + 5,6,7,8-Tetrahydrofolate  (cytosol)
   Genes: WP_085833052.1

7. Phosphoribosylformylglycinamidine synthase, EC 6.3.5.3
   ATP + N2-Formyl-N1-(5-phospho-D-ribosyl)glycinamide + L-Glutamine + H2O => ADP + 2-(Formamido)-N1-(5-phospho-D-ribosyl)acetamidine + L-Glutamate + H+ + Phosphate  (cytosol)
   Genes: WP_085832080.1

8. Phosphoribosylaminoimidazole synthase, EC 6.3.3.1
   ATP + 2-(Formamido)-N1-(5-phospho-D-ribosyl)acetamidine => ADP + 5-amino-1-(5-phospho-D-ribosyl)imidazole + 2 H+ + Phosphate  (cytosol)
   Genes: WP_085833051.1

9. Phosphoribosylaminoimidazole carboxylase, EC 6.3.4.18
   5-amino-1-(5-phospho-D-ribosyl)imidazole + ATP + Bicarbonate => 5-phosphoribosyl-5-carboxyaminoimidazole + ADP + H+ + Phosphate  (cytosol)
   Genes: WP_085832467.1

10. Phosphoribosylaminoimidazole carboxylase (mutase rxn), EC 5.4.99.18
   5-amino-1-(5-phospho-D-ribosyl)imidazole-4-carboxylate <=> 5-phosphoribosyl-5-carboxyaminoimidazole  (cytosol)
   Genes: WP_085832467.1 or WP_085833050.1

11. Aspartate carbamoyltransferase, EC 2.1.3.2
   L-Aspartate + Carbamoyl phosphate => N-Carbamoyl-L-aspartate + H+ + Phosphate  (cytosol)
   Genes: WP_085834040.1 and WP_085834041.1

12. Dihydroorotase, EC 3.5.2.3
   (S)-Dihydroorotate + H2O <=> N-Carbamoyl-L-aspartate + H+  (cytosol)
   Genes: WP_085832579.1

13. CTP synthase (glutamine), EC 6.3.4.2
   ATP + L-Glutamine + H2O + UTP => ADP + CTP + L-Glutamate + 2 H+ + Phosphate  (cytosol)
   Genes: WP_085833222.1

14. Dihydroorotic acid (menaquinone-8)
   (S)-Dihydroorotate + Menaquinone 8 => Menaquinol 8 + Orotate  (cytosol)
   Genes: WP_085832581.1 and WP_085832582.1

15. Orotate phosphoribosyltransferase, EC 2.4.2.10
   Orotidine 5'-phosphate + Diphosphate <=> Orotate + 5-Phospho-alpha-D-ribose 1-diphosphate  (cytosol)
   Genes: WP_085833295.1

16. Glutamine phosphoribosyldiphosphate amidotransferase, EC 2.4.2.14
   L-Glutamine + H2O + 5-Phospho-alpha-D-ribose 1-diphosphate => L-Glutamate + Diphosphate + 5-Phospho-beta-D-ribosylamine  (cytosol)
   Genes: WP_085832263.1

17. Phosphoribosylglycinamide synthase, EC 6.3.4.13
   ATP + Glycine + 5-Phospho-beta-D-ribosylamine <=> ADP + N1-(5-Phospho-D-ribosyl)glycinamide + H+ + Phosphate  (cytosol)
   Genes: WP_085833055.1

18. Dihydoorotic acid dehydrogenase  irreversible, EC 1.3.99.11
   (S)-Dihydroorotate + O2 => Hydrogen peroxide + Orotate  (cytosol)
   Genes: WP_085832581.1 and WP_085832582.1

19. IMP dehydrogenase, EC 1.1.1.205
   H2O + IMP + NAD+ => H+ + NADH + Xanthosine 5'-phosphate  (cytosol)
   Genes: WP_085833443.1

20. GMP synthase, EC 6.3.5.2
   ATP + L-Glutamine + H2O + Xanthosine 5'-phosphate => AMP + L-Glutamate + GMP + 2 H+ + Diphosphate  (cytosol)
   Genes: WP_085832259.1

21. Guanylate kinase  GMPdATP, EC 2.7.4.8
   DATP + GMP <=> DADP + GDP  (cytosol)
   Genes: WP_085833414.1

22. Orotidine-5'-phosphate decarboxylase, EC 4.1.1.23
   H+ + Orotidine 5'-phosphate => CO2 + UMP  (cytosol)
   Genes: WP_085832580.1

23. Phosphoribosylaminoimidazolesuccinocarboxamide synthase, EC 6.3.2.6
   5-amino-1-(5-phospho-D-ribosyl)imidazole-4-carboxylate + L-Aspartate + ATP => (S)-2-[5-Amino-1-(5-phospho-D-ribosyl)imidazole-4-carboxamido]succinate + ADP + H+ + Phosphate  (cytosol)
   Genes: WP_085832053.1 or WP_085832264.1

Genes: WP_085832262.1, WP_085832261.1, WP_085833054.1, WP_085832467.1, WP_085833050.1, WP_085834040.1, WP_085834041.1, WP_085833222.1, WP_085832581.1, WP_085832582.1, WP_085832579.1, WP_085833052.1, WP_085833414.1, WP_085832263.1, WP_085832259.1, WP_085833443.1, WP_085832580.1, WP_085833295.1, WP_085833055.1, WP_085833051.1, WP_085832053.1, WP_085832264.1, WP_085832080.1

Subsystem: Purine and Pyrimidine Biosynthesis